# RNA processing > messenger ribonucleoparticle (mRNP) export > TREX/THO mRNP trafficking complex

Organism: Durio zibethinus
Source: MapMan bin assignment (PLAZA 5.0)

RNA processing > messenger ribonucleoparticle (mRNP) export > TREX/THO mRNP trafficking complex > THO subcomplex (9):
Duzib093G1704, Duzib106G0272, Duzib106G1787, Duzib116G0342, Duzib150G1545, Duzib168G0254, Duzib168G0876, Duzib170G0004, Duzib177G0947

RNA processing > messenger ribonucleoparticle (mRNP) export > TREX/THO mRNP trafficking complex > mRNA export adaptor activities (8):
- Duzib068G0330
- Duzib084G1297
- Duzib106G1891
- Duzib150G1022
- Duzib168G0023
- Duzib187G1750
- Duzib205G0660
- Duzib268G1557

RNA processing > messenger ribonucleoparticle (mRNP) export > TREX/THO mRNP trafficking complex > helicase (UAP56) (4):
Duzib150G1667 Duzib168G0255 Duzib187G1755 Duzib160G0464

RNA processing > messenger ribonucleoparticle (mRNP) export > TREX/THO mRNP trafficking complex > UAP56-associated mRNA export factor (MOS11) (2):
- Duzib093G1301
- Duzib128G0759

RNA processing > messenger ribonucleoparticle (mRNP) export > TREX/THO mRNP trafficking complex > regulatory mRNA export factor (SDE5) (4):
Duzib150G1450, Duzib168G1083, Duzib213G0975, Duzib235G1315

RNA processing > messenger ribonucleoparticle (mRNP) export > TREX/THO mRNP trafficking complex > regulatory mRNA export factor (ZC11A) (5):
- Duzib150G1215
- Duzib268G1680
- Duzib168G0426
- Duzib251G0035
- Duzib248G0685

Identifier: 16.10.1
Parent bin: RNA processing > messenger ribonucleoparticle (mRNP) export
Child terms with annotated genes: RNA processing > messenger ribonucleoparticle (mRNP) export > TREX/THO mRNP trafficking complex > THO subcomplex (9); RNA processing > messenger ribonucleoparticle (mRNP) export > TREX/THO mRNP trafficking complex > mRNA export adaptor activities (8); RNA processing > messenger ribonucleoparticle (mRNP) export > TREX/THO mRNP trafficking complex > helicase (UAP56) (4); RNA processing > messenger ribonucleoparticle (mRNP) export > TREX/THO mRNP trafficking complex > UAP56-associated mRNA export factor (MOS11) (2); RNA processing > messenger ribonucleoparticle (mRNP) export > TREX/THO mRNP trafficking complex > regulatory mRNA export factor (SDE5) (4); RNA processing > messenger ribonucleoparticle (mRNP) export > TREX/THO mRNP trafficking complex > regulatory mRNA export factor (ZC11A) (5)
